Organism: Cucumis sativus
Source: MapMan bin assignment (MapMan store resource 536)

Platform ATPase component (5):
csav3_1g001310, csav3_3g035900, csav3_4g030490, csav3_5g033370, csav3_6g039850

Component (2):
csav3_2g015300, csav3_7g000420

Component (1):
csav3_5g000130

MapMan bin: Protein homeostasis > ubiquitin-proteasome system > membrane-associated protein degradation > CDC48-NPL4-UFD1 chaperone complex
Identifier: 19.2.4.1
Parent bin: Protein homeostasis > ubiquitin-proteasome system > membrane-associated protein degradation
Child terms with annotated genes: Protein homeostasis > ubiquitin-proteasome system > membrane-associated protein degradation > CDC48-NPL4-UFD1 chaperone complex > platform ATPase component CDC48 (5); Protein homeostasis > ubiquitin-proteasome system > membrane-associated protein degradation > CDC48-NPL4-UFD1 chaperone complex > component UFD1 (2); Protein homeostasis > ubiquitin-proteasome system > membrane-associated protein degradation > CDC48-NPL4-UFD1 chaperone complex > component NPL4 (1)
